# Ribosome - Candidatus Paraimprobicoccus trichonymphae
KEGG pathway ptrh03010
Organism: Candidatus Paraimprobicoccus trichonymphae (Prokaryotes > Bacteria > Clostridia > Paraimprobicoccus)
The steps and any description are KEGG's general ones. This genome's genes are matched to them by orthology.
Class: Genetic Information Processing > Translation

Genes:
* RsTaC01_0051: S1 RNA-binding domain-containing protein [K02945]
* RsTaC01_0639: 30S ribosomal protein S2 [K02967]
* RsTaC01_0577: 30S ribosomal protein S3 [K02982]
* RsTaC01_0664: 30S ribosomal protein S4 [K02986]
* RsTaC01_0674: 30S ribosomal protein S5 [K02988]
* RsTaC01_0445: 30S ribosomal protein S6 [K02990]
* RsTaC01_1051: 30S ribosomal protein S7 [K02992]
* RsTaC01_0677: 30S ribosomal protein S8 [K02994]
* RsTaC01_0973: 30S ribosomal protein S9 [K02996]
* RsTaC01_0570: 30S ribosomal protein S10 [K02946]
* RsTaC01_0665: 30S ribosomal protein S11 [K02948]
* RsTaC01_1052: 30S ribosomal protein S12 [K02950]
* RsTaC01_0666: 30S ribosomal protein S13 [K02952]
* RsTaC01_0678: type Z 30S ribosomal protein S14 [K02954]
* RsTaC01_0594: 30S ribosomal protein S15 [K02956]
* RsTaC01_0192: 30S ribosomal protein S16 [K02959]
* RsTaC01_0580: 30S ribosomal protein S17 [K02961]
* RsTaC01_0443: 30S ribosomal protein S18 [K02963]
* RsTaC01_0575: 30S ribosomal protein S19 [K02965]
* RsTaC01_0194: 50S ribosomal protein L1 [K02863]
* RsTaC01_0574: 50S ribosomal protein L2 [K02886]
* RsTaC01_0571: 50S ribosomal protein L3 [K02906]
* RsTaC01_0572: 50S ribosomal protein L4 [K02926]
* RsTaC01_0679: 50S ribosomal protein L5 [K02931]
* RsTaC01_0676: 50S ribosomal protein L6 [K02933]
* RsTaC01_0243: 50S ribosomal protein L7/L12 [K02935]
* RsTaC01_0060: 50S ribosomal protein L9 [K02939]
* RsTaC01_0242: 50S ribosomal protein L10 [K02864]
* RsTaC01_0195: 50S ribosomal protein L11 [K02867]
* RsTaC01_0974: 50S ribosomal protein L13 [K02871]
* RsTaC01_0006: 50S ribosomal protein L14 [K02874]
* RsTaC01_0672: 50S ribosomal protein L15 [K02876]
* RsTaC01_0578: 50S ribosomal protein L16 [K02878]
* RsTaC01_0662: 50S ribosomal protein L17 [K02879]
* RsTaC01_0675: 50S ribosomal protein L18 [K02881]
* RsTaC01_0511: 50S ribosomal protein L19 [K02884]
* RsTaC01_1115: 50S ribosomal protein L20 [K02887]
* RsTaC01_0179: 50S ribosomal protein L21 [K02888]
* RsTaC01_0576: 50S ribosomal protein L22 [K02890]
* RsTaC01_0573: 50S ribosomal protein L23 [K02892]
* RsTaC01_0680: 50S ribosomal protein L24 [K02895]
* RsTaC01_0181: 50S ribosomal protein L27 [K02899]
* RsTaC01_0176: 50S ribosomal protein L28 [K02902]
* RsTaC01_0579: 50S ribosomal protein L29 [K02904]
* RsTaC01_0673: 50S ribosomal protein L30 [K02907]
* RsTaC01_1065: 50S ribosomal protein L31 [K02909]
* RsTaC01_0646: 50S ribosomal protein L32 [K02911]
* RsTaC01_0198: 50S ribosomal protein L33 [K02913]
* RsTaC01_0439: 50S ribosomal protein L34 [K02914]
* RsTaC01_1114: 50S ribosomal protein L35 [K02916]
* RsTaC01_0667: 50S ribosomal protein L36 [K02919]
